Organism: Chryseotalea sanaruensis. Proteins placed by automatic annotation (unreviewed entries).

Sub-pathway: IMP from 5-formamido-1-(5-phospho-D-ribosyl)imidazole-4-carboxamide
Step 1 of 1: IMP cyclohydrolase (EC 3.5.4.10); phosphoribosylaminoimidazolecarboxamide formyltransferase (EC 2.1.2.3). Genes: purH (SanaruYs_23160, A0A401UB56)
  IMP + H2O = 5-formamido-1-(5-phospho-D-ribosyl)imidazole-4-carboxamide [RHEA:18445]
  (6R)-10-formyltetrahydrofolate + 5-amino-1-(5-phospho-beta-D-ribosyl)imidazole-4-carboxamide = 5-formamido-1-(5-phospho-D-ribosyl)imidazole-4-carboxamide + (6S)-5,6,7,8-tetrahydrofolate [RHEA:22192]

Sub-pathway: N(1)-(5-phospho-D-ribosyl)glycinamide from 5-phospho-alpha-D-ribose 1-diphosphate
Step 2 of 2: phosphoribosylamine--glycine ligase (EC 6.3.4.13). Genes: purD (SanaruYs_22680, A0A401UAV0)
  5-phospho-beta-D-ribosylamine + glycine + ATP = N(1)-(5-phospho-beta-D-ribosyl)glycinamide + ADP + phosphate + H(+) [RHEA:17453]

Sub-pathway: N(2)-formyl-N(1)-(5-phospho-D-ribosyl)glycinamide from N(1)-(5-phospho-D-ribosyl)glycinamide (10-formyl THF route)
Step 1 of 1: phosphoribosylglycinamide formyltransferase 1 (EC 2.1.2.2). Genes: purN (SanaruYs_26520, A0A401UC14)
  N(1)-(5-phospho-beta-D-ribosyl)glycinamide + (6R)-10-formyltetrahydrofolate = N(2)-formyl-N(1)-(5-phospho-beta-D-ribosyl)glycinamide + (6S)-5,6,7,8-tetrahydrofolate + H(+) [RHEA:15053]

Sub-pathway: N(2)-formyl-N(1)-(5-phospho-D-ribosyl)glycinamide from N(1)-(5-phospho-D-ribosyl)glycinamide (formate route)
Step 1 of 1: phosphoribosylglycinamide formyltransferase 2 (EC 6.3.1.21). Genes: purT (SanaruYs_04540, A0A401U5T8)
  N(1)-(5-phospho-beta-D-ribosyl)glycinamide + formate + ATP = N(2)-formyl-N(1)-(5-phospho-beta-D-ribosyl)glycinamide + ADP + phosphate + H(+) [RHEA:24829]

Sub-pathway: 5-amino-1-(5-phospho-D-ribosyl)imidazole from N(2)-formyl-N(1)-(5-phospho-D-ribosyl)glycinamide
Step 2 of 2: phosphoribosylformylglycinamidine cyclo-ligase (EC 6.3.3.1). Genes: SanaruYs_13690 (A0A401U8E3)
  2-formamido-N(1)-(5-O-phospho-beta-D-ribosyl)acetamidine + ATP = 5-amino-1-(5-phospho-beta-D-ribosyl)imidazole + ADP + phosphate + H(+) [RHEA:23032]

Sub-pathway: 5-amino-1-(5-phospho-D-ribosyl)imidazole-4-carboxylate from 5-amino-1-(5-phospho-D-ribosyl)imidazole (N5-CAIR route)
Step 1 of 2: 5-(carboxyamino)imidazole ribonucleotide synthase (EC 6.3.4.18). Genes: purK (SanaruYs_14210, A0A401U8G4)
  5-amino-1-(5-phospho-beta-D-ribosyl)imidazole + hydrogencarbonate + ATP = 5-carboxyamino-1-(5-phospho-D-ribosyl)imidazole + ADP + phosphate + 2 H(+) [RHEA:19317]
Step 2 of 2: 5-(carboxyamino)imidazole ribonucleotide mutase (EC 5.4.99.18). Genes: purE (SanaruYs_14200, A0A401U8I7)
  5-carboxyamino-1-(5-phospho-D-ribosyl)imidazole + H(+) = 5-amino-1-(5-phospho-D-ribosyl)imidazole-4-carboxylate [RHEA:13193]

Sub-pathway: 5-amino-1-(5-phospho-D-ribosyl)imidazole-4-carboxamide from 5-amino-1-(5-phospho-D-ribosyl)imidazole-4-carboxylate
Step 1 of 2: phosphoribosylaminoimidazolesuccinocarboxamide synthase (EC 6.3.2.6). Genes: purC (SanaruYs_07930, A0A401U6M4)
  5-amino-1-(5-phospho-D-ribosyl)imidazole-4-carboxylate + L-aspartate + ATP = (2S)-2-[5-amino-1-(5-phospho-beta-D-ribosyl)imidazole-4-carboxamido]succinate + ADP + phosphate + 2 H(+) [RHEA:22628]
Step 2 of 2: adenylosuccinate lyase (EC 4.3.2.2). Genes: SanaruYs_17860 (A0A401U9J8)
  N(6)-(1,2-dicarboxyethyl)-AMP = fumarate + AMP [RHEA:16853]
  (2S)-2-[5-amino-1-(5-phospho-beta-D-ribosyl)imidazole-4-carboxamido]succinate = 5-amino-1-(5-phospho-beta-D-ribosyl)imidazole-4-carboxamide + fumarate [RHEA:23920]

Pathway: IMP biosynthesis via de novo pathway (purine metabolism) in Chryseotalea sanaruensis.
